Organism: Lacicoccus qingdaonensis. Proteins placed by automatic annotation (unreviewed entries).

Sub-pathway: chorismate from D-erythrose 4-phosphate and phosphoenolpyruvate
Step 3 of 7: 3-dehydroquinate dehydratase (EC 4.2.1.10). Genes: aroD (SAMN05216216_12730, A0A1G9HWM7)
  3-dehydroquinate = 3-dehydroshikimate + H2O [RHEA:21096]
Step 4 of 7: shikimate dehydrogenase (NADP(+)) (EC 1.1.1.25). Genes: aroE (SAMN05216216_1329, A0A1G9IBT4)
  shikimate + NADP(+) = 3-dehydroshikimate + NADPH + H(+) [RHEA:17737]
Step 5 of 7: shikimate kinase (EC 2.7.1.71). Genes: aroK (SAMN05216216_104168, A0A1G9CSP6)
  shikimate + ATP = 3-phosphoshikimate + ADP + H(+) [RHEA:13121]
Step 6 of 7: 3-phosphoshikimate 1-carboxyvinyltransferase (EC 2.5.1.19). Genes: aroA (SAMN05216216_104101, A0A1G9CKQ9)
  3-phosphoshikimate + phosphoenolpyruvate = 5-O-(1-carboxyvinyl)-3-phosphoshikimate + phosphate [RHEA:21256]
Step 7 of 7: chorismate synthase (EC 4.2.3.5). Genes: aroC (SAMN05216216_104103, A0A1G9CKN9)
  5-O-(1-carboxyvinyl)-3-phosphoshikimate = chorismate + phosphate [RHEA:21020]

Pathway: chorismate biosynthesis (metabolic intermediate biosynthesis) in Lacicoccus qingdaonensis.
